# Chromatin organisation > nucleosome remodeling > ISWI chromatin remodeling complexes > shared ATPase component (CHR11/CHR17)

Organism: Lupinus albus
Source: MapMan bin assignment (PLAZA 5.0)

Genes assigned to this bin (2):
- Lalb_Chr18g0055671
- Lalb_Chr12g0196491

Identifier: 12.4.2.1
Parent bin: Chromatin organisation > nucleosome remodeling > ISWI chromatin remodeling complexes
